# LOC104824087 targets

Organism: Tarenaya hassleriana
Source: PlantRegMap
Method: promoter motif matches that lie in conserved elements or pass the FunTFBS conservation filter

Targets with a functional binding site (FunTFBS) (1):
LOC104811481

Targets with a motif in a conserved element (2):
LOC104801688, LOC104803920

Product: zinc-finger homeodomain protein 14
